Lipoic acid metabolism - Neisseria macacae
KEGG pathway nmb00785
Organism: Neisseria macacae (Prokaryotes > Bacteria > Betaproteobacteria > Neisseria)
Genes are placed on KEGG's reference pathway by orthology. The organism may not use every step.
Only part of this genome's gene assignments is listed here.
Class: Metabolism > Metabolism of cofactors and vitamins

Pyruvate oxidation, pyruvate => acetyl-CoA (module M00307, complete in this genome):
1) Pyruvate + Thiamin diphosphate => 2-(alpha-Hydroxyethyl)thiamine diphosphate. Pyruvate + Thiamin diphosphate <=> 2-(alpha-Hydroxyethyl)thiamine diphosphate + CO2 (R00014, EC 1.2.4.1). Catalysed by pyruvate dehydrogenase E1 component: aceE (MON40_06335).
2) 2-(alpha-Hydroxyethyl)thiamine diphosphate + Enzyme N6-(lipoyl)lysine <=> [Dihydrolipoyllysine-residue acetyltransferase] S-acetyldihydrolipoyllysine + Thiamin diphosphate (R03270, EC 1.2.4.1). Catalysed by pyruvate dehydrogenase E1 component: aceE.
3) [Dihydrolipoyllysine-residue acetyltransferase] S-acetyldihydrolipoyllysine => Acetyl-CoA + Enzyme N6-(dihydrolipoyl)lysine. Acetyl-CoA + Enzyme N6-(dihydrolipoyl)lysine <=> CoA + [Dihydrolipoyllysine-residue acetyltransferase] S-acetyldihydrolipoyllysine (R02569, EC 2.3.1.12). Catalysed by pyruvate dehydrogenase E2 component (dihydrolipoyllysine-residue acetyltransferase): aceF (MON40_06340).
Alternative to steps 1-3: Pyruvate => Acetyl-CoA. Pyruvate + CoA + NAD+ <=> Acetyl-CoA + CO2 + NADH + H+ (R00209, EC 1.2.1.104). Catalysed by pyruvate dehydrogenase E1 component: aceE; dihydrolipoyl dehydrogenase: lpdA (MON40_05065), lpdA (MON40_06345), MON40_09435; pyruvate dehydrogenase E2 component (dihydrolipoyllysine-residue acetyltransferase): aceF.
4) Enzyme N6-(dihydrolipoyl)lysine <=> Enzyme N6-(lipoyl)lysine. Enzyme N6-(dihydrolipoyl)lysine + NAD+ <=> Enzyme N6-(lipoyl)lysine + NADH + H+ (R07618, EC 1.8.1.4). Catalysed by dihydrolipoyl dehydrogenase: lpdA, MON40_09435.

Lipoic acid biosynthesis, plants and bacteria, octanoyl-ACP => dihydrolipoyl-E2/H (module M00881, complete in this genome):
1) Octanoyl-[acp] => [Lipoyl-carrier protein E2]-N6-octanoyl-L-lysine. Octanoyl-[acp] + Lipoyl-carrier protein E2 <=> [Lipoyl-carrier protein E2]-N6-octanoyl-L-lysine + Acyl-carrier protein (R12427, EC 2.3.1.181). Catalysed by lipoyl(octanoyl) transferase: lipB (MON40_06420).
2) [Lipoyl-carrier protein E2]-N6-octanoyl-L-lysine => Enzyme N6-(dihydrolipoyl)lysine. [Lipoyl-carrier protein E2]-N6-octanoyl-L-lysine + [Fe-S] cluster scaffold protein carrying a [4Fe-4S]2+ cluster + 2 S-Adenosyl-L-methionine + 2 Reduced [2Fe-2S] ferredoxin + 8 H+ <=> Enzyme N6-(dihydrolipoyl)lysine + [Fe-S] cluster scaffold protein + 2 Hydrogen sulfide + 4 Fe2+ + 2 L-Methionine + 2 5'-Deoxyadenosine + 2 Oxidized [2Fe-2S] ferredoxin (R12423, EC 2.8.1.8). Catalysed by lipoyl synthase: lipA (MON40_06415).
3) From the substrate of step 1: Octanoyl-[acp] => [Glycine cleavage system H]-N6-octanoyl-L-lysine. Octanoyl-[acp] + Glycine cleavage system H <=> [Glycine cleavage system H]-N6-octanoyl-L-lysine + Acyl-carrier protein (R12428, EC 2.3.1.181). Catalysed by lipoyl(octanoyl) transferase: lipB.
4) [Glycine cleavage system H]-N6-octanoyl-L-lysine => Dihydrolipoylprotein. [Glycine cleavage system H]-N6-octanoyl-L-lysine + [Fe-S] cluster scaffold protein carrying a [4Fe-4S]2+ cluster + 2 S-Adenosyl-L-methionine + 2 Reduced [2Fe-2S] ferredoxin + 8 H+ <=> Dihydrolipoylprotein + [Fe-S] cluster scaffold protein + 2 Hydrogen sulfide + 4 Fe2+ + 2 L-Methionine + 2 5'-Deoxyadenosine + 2 Oxidized [2Fe-2S] ferredoxin (R12424, EC 2.8.1.8). Catalysed by lipoyl synthase: lipA.

Glycine cleavage system (module M00621, complete in this genome):
1) Glycine + Lipoylprotein <=> [Protein]-S8-aminomethyldihydrolipoyllysine + CO2 (R03425, EC 1.4.4.2). Catalysed by glycine cleavage system P protein (glycine dehydrogenase): gcvP (MON40_10725).
2) [Protein]-S8-aminomethyldihydrolipoyllysine + Tetrahydrofolate <=> Dihydrolipoylprotein + 5,10-Methylenetetrahydrofolate + Ammonia (R04125, EC 2.1.2.10). Catalysed by glycine cleavage system T protein (aminomethyltransferase): gcvT (MON40_03415).
3) Dihydrolipoylprotein <=> Lipoylprotein. Dihydrolipoylprotein + NAD+ <=> Lipoylprotein + NADH + H+ (R03815, EC 1.8.1.4). Catalysed by dihydrolipoyl dehydrogenase: lpdA, MON40_09435.
4) From the substrate of step 2: Glycine + Tetrahydrofolate => Ammonia + 5,10-Methylenetetrahydrofolate. Glycine + Tetrahydrofolate + NAD+ <=> 5,10-Methylenetetrahydrofolate + Ammonia + CO2 + NADH + H+ (R01221, EC 1.4.1.27). Catalysed by glycine cleavage system P protein (glycine dehydrogenase): gcvP; dihydrolipoyl dehydrogenase: lpdA, MON40_09435; glycine cleavage system T protein (aminomethyltransferase): gcvT; glycine cleavage system H protein: gcvH (MON40_03420).

Further reactions:
2-Oxoglutarate + Thiamin diphosphate => 3-Carboxy-1-hydroxypropyl-ThPP. 2-Oxoglutarate + Thiamin diphosphate <=> 3-Carboxy-1-hydroxypropyl-ThPP + CO2 (R00621, EC 1.2.4.2). Catalysed by 2-oxoglutarate dehydrogenase E1 component: MON40_05050.
3-Carboxy-1-hydroxypropyl-ThPP + Enzyme N6-(lipoyl)lysine <=> [Dihydrolipoyllysine-residue succinyltransferase] S-succinyldihydrolipoyllysine + Thiamin diphosphate (R03316, EC 1.2.4.2). Catalysed by 2-oxoglutarate dehydrogenase E1 component: MON40_05050.
[Dihydrolipoyllysine-residue succinyltransferase] S-glutaryldihydrolipoyllysine => Enzyme N6-(dihydrolipoyl)lysine + Glutaryl-CoA. Glutaryl-CoA + Enzyme N6-(dihydrolipoyl)lysine <=> CoA + [Dihydrolipoyllysine-residue succinyltransferase] S-glutaryldihydrolipoyllysine (R02571, EC 2.3.1.61). Catalysed by 2-oxoglutarate dehydrogenase E2 component (dihydrolipoamide succinyltransferase): odhB (MON40_05055).
[Dihydrolipoyllysine-residue succinyltransferase] S-succinyldihydrolipoyllysine => Succinyl-CoA + Enzyme N6-(dihydrolipoyl)lysine. Succinyl-CoA + Enzyme N6-(dihydrolipoyl)lysine <=> CoA + [Dihydrolipoyllysine-residue succinyltransferase] S-succinyldihydrolipoyllysine (R02570, EC 2.3.1.61). Catalysed by 2-oxoglutarate dehydrogenase E2 component (dihydrolipoamide succinyltransferase): odhB.

Modules complete in this genome:
Glycine cleavage system (M00621)
Pyruvate oxidation, pyruvate => acetyl-CoA (M00307)
Lipoic acid biosynthesis, plants and bacteria, octanoyl-ACP => dihydrolipoyl-E2/H (M00881)
